MapMan bin: RNA processing > pre-mRNA splicing > spliceosome-associated non-snRNP MOS4-associated complex (MAC) > associated components > component MAC5
Species: Petunia axillaris
Database: MapMan bin assignment (PLAZA 5.0)
Identifier: 16.2.5.2.1
Parent bin: RNA processing > pre-mRNA splicing > spliceosome-associated non-snRNP MOS4-associated complex (MAC) > associated components

Genes assigned to this bin (1):
- Peaxi162Scf00130g01131
